Glycerophospholipid metabolism in Caballeronia temeraria

Class: Membrane lipid metabolism. Proteins placed by automatic annotation (unreviewed entries).

Member: glycerol-3-phosphate dehydrogenase [NAD(P)(+)] (EC 1.1.1.94); glycerol-3-phosphate dehydrogenase (NAD(+)) (EC 1.1.1.8). Genes: gpsA (AWB76_00863, A0A157ZL22)
  sn-glycerol 3-phosphate + NAD(+) = dihydroxyacetone phosphate + NADH + H(+) [RHEA:11092]
  sn-glycerol 3-phosphate + NADP(+) = dihydroxyacetone phosphate + NADPH + H(+) [RHEA:11096]
